Organism: Blastococcus aurantiacus. Proteins placed by automatic annotation (unreviewed entries).

Sub-pathway: IMP from 5-formamido-1-(5-phospho-D-ribosyl)imidazole-4-carboxamide
Step 1 of 1: IMP cyclohydrolase (EC 3.5.4.10); phosphoribosylaminoimidazolecarboxamide formyltransferase (EC 2.1.2.3). Genes: purH (SAMN05660662_3656, A0A1G7PNX2)
  IMP + H2O = 5-formamido-1-(5-phospho-D-ribosyl)imidazole-4-carboxamide [RHEA:18445]
  (6R)-10-formyltetrahydrofolate + 5-amino-1-(5-phospho-beta-D-ribosyl)imidazole-4-carboxamide = 5-formamido-1-(5-phospho-D-ribosyl)imidazole-4-carboxamide + (6S)-5,6,7,8-tetrahydrofolate [RHEA:22192]

Sub-pathway: N(1)-(5-phospho-D-ribosyl)glycinamide from 5-phospho-alpha-D-ribose 1-diphosphate
Step 1 of 2: amidophosphoribosyltransferase (EC 2.4.2.14). Genes: purF (SAMN05660662_3354, A0A1G7NTC9)
  5-phospho-beta-D-ribosylamine + L-glutamate + diphosphate = 5-phospho-alpha-D-ribose 1-diphosphate + L-glutamine + H2O [RHEA:14905]
Step 2 of 2: phosphoribosylamine--glycine ligase (EC 6.3.4.13). Genes: purD (SAMN05660662_3339, A0A1G7NUP6)
  5-phospho-beta-D-ribosylamine + glycine + ATP = N(1)-(5-phospho-beta-D-ribosyl)glycinamide + ADP + phosphate + H(+) [RHEA:17453]

Sub-pathway: N(2)-formyl-N(1)-(5-phospho-D-ribosyl)glycinamide from N(1)-(5-phospho-D-ribosyl)glycinamide (10-formyl THF route)
Step 1 of 1: phosphoribosylglycinamide formyltransferase 1 (EC 2.1.2.2). Genes: purN (SAMN05660662_3657, A0A1G7PNY1)
  N(1)-(5-phospho-beta-D-ribosyl)glycinamide + (6R)-10-formyltetrahydrofolate = N(2)-formyl-N(1)-(5-phospho-beta-D-ribosyl)glycinamide + (6S)-5,6,7,8-tetrahydrofolate + H(+) [RHEA:15053]

Sub-pathway: 5-amino-1-(5-phospho-D-ribosyl)imidazole from N(2)-formyl-N(1)-(5-phospho-D-ribosyl)glycinamide
Step 1 of 2: phosphoribosylformylglycinamidine synthase (EC 6.3.5.3). Genes: purL (SAMN05660662_3346, A0A1G7NT75), purS (SAMN05660662_3344, A0A1G7NT93)
  N(2)-formyl-N(1)-(5-phospho-beta-D-ribosyl)glycinamide + L-glutamine + ATP + H2O = 2-formamido-N(1)-(5-O-phospho-beta-D-ribosyl)acetamidine + L-glutamate + ADP + phosphate + H(+) [RHEA:17129]
Step 1 of 2: phosphoribosylformylglycinamidine synthase (EC 6.3.5.3); glutaminase (EC 3.5.1.2). Genes: purQ (SAMN05660662_3345, A0A1G7NT73)
  N(2)-formyl-N(1)-(5-phospho-beta-D-ribosyl)glycinamide + L-glutamine + ATP + H2O = 2-formamido-N(1)-(5-O-phospho-beta-D-ribosyl)acetamidine + L-glutamate + ADP + phosphate + H(+) [RHEA:17129]
  L-glutamine + H2O = L-glutamate + NH4(+) [RHEA:15889]
Step 2 of 2: phosphoribosylformylglycinamidine cyclo-ligase (EC 6.3.3.1). Genes: purM (SAMN05660662_3355, A0A1G7NTU5)
  2-formamido-N(1)-(5-O-phospho-beta-D-ribosyl)acetamidine + ATP = 5-amino-1-(5-phospho-beta-D-ribosyl)imidazole + ADP + phosphate + H(+) [RHEA:23032]

Sub-pathway: 5-amino-1-(5-phospho-D-ribosyl)imidazole-4-carboxylate from 5-amino-1-(5-phospho-D-ribosyl)imidazole (N5-CAIR route)
Step 1 of 2: 5-(carboxyamino)imidazole ribonucleotide synthase (EC 6.3.4.18). Genes: purK (SAMN05660662_2192, A0A1G7L0K6)
  5-amino-1-(5-phospho-beta-D-ribosyl)imidazole + hydrogencarbonate + ATP = 5-carboxyamino-1-(5-phospho-D-ribosyl)imidazole + ADP + phosphate + 2 H(+) [RHEA:19317]
Step 2 of 2: 5-(carboxyamino)imidazole ribonucleotide mutase (EC 5.4.99.18). Genes: purE (SAMN05660662_2191, A0A1G7L0N8)
  5-carboxyamino-1-(5-phospho-D-ribosyl)imidazole + H(+) = 5-amino-1-(5-phospho-D-ribosyl)imidazole-4-carboxylate [RHEA:13193]

Sub-pathway: 5-amino-1-(5-phospho-D-ribosyl)imidazole-4-carboxamide from 5-amino-1-(5-phospho-D-ribosyl)imidazole-4-carboxylate
Step 1 of 2: phosphoribosylaminoimidazolesuccinocarboxamide synthase (EC 6.3.2.6). Genes: purC (SAMN05660662_3342, A0A1G7NT15)
  5-amino-1-(5-phospho-D-ribosyl)imidazole-4-carboxylate + L-aspartate + ATP = (2S)-2-[5-amino-1-(5-phospho-beta-D-ribosyl)imidazole-4-carboxamido]succinate + ADP + phosphate + 2 H(+) [RHEA:22628]
Step 2 of 2: adenylosuccinate lyase (EC 4.3.2.2). Genes: SAMN05660662_3341 (A0A1G7NSZ7)
  (2S)-2-[5-amino-1-(5-phospho-beta-D-ribosyl)imidazole-4-carboxamido]succinate = 5-amino-1-(5-phospho-beta-D-ribosyl)imidazole-4-carboxamide + fumarate [RHEA:23920]
  N(6)-(1,2-dicarboxyethyl)-AMP = fumarate + AMP [RHEA:16853]

Sub-pathway: formate from 10-formyl-5,6,7,8-tetrahydrofolate
Step 1 of 1: formyltetrahydrofolate deformylase (EC 3.5.1.10). Genes: purU (SAMN05660662_0591, A0A1G7HFY4)
  (6R)-10-formyltetrahydrofolate + H2O = (6S)-5,6,7,8-tetrahydrofolate + formate + H(+) [RHEA:19833]

Pathway: IMP biosynthesis via de novo pathway (purine metabolism) in Blastococcus aurantiacus.
